Organism: Desulfofundulus thermobenzoicus. Proteins placed by automatic annotation (unreviewed entries).

Sub-pathway: (S)-tetrahydrodipicolinate from L-aspartate
Step 1 of 4: aspartate kinase (EC 2.7.2.4). Genes: GFC01_04735 (A0A6N7IPT2), dapG (GFC01_09205, A0A6N7IQR7)
  L-aspartate + ATP = 4-phospho-L-aspartate + ADP [RHEA:23776]
Step 2 of 4: aspartate-semialdehyde dehydrogenase (EC 1.2.1.11). Genes: asd (GFC01_09210, A0A6N7IQU2)
  L-aspartate 4-semialdehyde + phosphate + NADP(+) = 4-phospho-L-aspartate + NADPH + H(+) [RHEA:24284]
Step 3 of 4: 4-hydroxy-tetrahydrodipicolinate synthase (EC 4.3.3.7). Genes: dapA (GFC01_09200, A0A6N7IQW0)
  L-aspartate 4-semialdehyde + pyruvate = (2S,4S)-4-hydroxy-2,3,4,5-tetrahydrodipicolinate + H2O + H(+) [RHEA:34171]
Step 4 of 4: 4-hydroxy-tetrahydrodipicolinate reductase (EC 1.17.1.8). Genes: dapB (GFC01_09225, A0A6N7ISF4)
  (S)-2,3,4,5-tetrahydrodipicolinate + NADP(+) + H2O = (2S,4S)-4-hydroxy-2,3,4,5-tetrahydrodipicolinate + NADPH + H(+) [RHEA:35331]
  (S)-2,3,4,5-tetrahydrodipicolinate + NAD(+) + H2O = (2S,4S)-4-hydroxy-2,3,4,5-tetrahydrodipicolinate + NADH + H(+) [RHEA:35323]

Sub-pathway: LL-2,6-diaminopimelate from (S)-tetrahydrodipicolinate (aminotransferase route)
Step 1 of 1: LL-diaminopimelate aminotransferase (EC 2.6.1.83). Genes: dapL (GFC01_16670, A0A6N7IWC6)
  (2S,6S)-2,6-diaminopimelate + 2-oxoglutarate = (S)-2,3,4,5-tetrahydrodipicolinate + L-glutamate + H2O + H(+) [RHEA:23988]

Sub-pathway: DL-2,6-diaminopimelate from LL-2,6-diaminopimelate
Step 1 of 1: diaminopimelate epimerase (EC 5.1.1.7). Genes: dapF (GFC01_16675, A0A6N7IUV2)
  (2S,6S)-2,6-diaminopimelate = meso-2,6-diaminopimelate [RHEA:15393]

Sub-pathway: L-lysine from DL-2,6-diaminopimelate
Step 1 of 1: diaminopimelate decarboxylase (EC 4.1.1.20). Genes: lysA (GFC01_12060, A0A6N7ISS4)
  meso-2,6-diaminopimelate + H(+) = L-lysine + CO2 [RHEA:15101]

Pathway: L-lysine biosynthesis via DAP pathway (amino-acid biosynthesis) in Desulfofundulus thermobenzoicus.
